# Glutathione metabolism - Hydrogenophaga crocea
KEGG pathway hcz00480
Organism: Hydrogenophaga crocea (Prokaryotes > Bacteria > Betaproteobacteria > Hydrogenophaga)
The steps and any description are KEGG's general ones. This genome's genes are matched to them by orthology.
Class: Metabolism > Metabolism of other amino acids

Glutathione biosynthesis, glutamate => glutathione (module M00118, complete in this genome):
Step 1: L-Glutamate => gamma-L-Glutamyl-L-cysteine. ATP + L-Glutamate + L-Cysteine <=> ADP + Orthophosphate + gamma-L-Glutamyl-L-cysteine (R00894, EC 6.3.2.2). Catalysed by glutamate---cysteine ligase: G9Q37_02725, gshA (G9Q37_16260); glutamate---cysteine ligase / carboxylate-amine ligase: G9Q37_13345.
Step 2: gamma-L-Glutamyl-L-cysteine => Glutathione. ATP + gamma-L-Glutamyl-L-cysteine + Glycine <=> ADP + Orthophosphate + Glutathione (R00497, EC 6.3.2.3). Catalysed by glutathione synthase: gshB (G9Q37_16245).

Further reactions:
- 5-Oxoproline => L-Glutamate. ATP + 5-Oxoproline + 2 H2O <=> ADP + Orthophosphate + L-Glutamate (R00251, EC 3.5.2.9). Catalysed by 5-oxoprolinase (ATP-hydrolysing): G9Q37_03850.
- NADPH + Glutathione disulfide => NADP+ + Glutathione. 2 Glutathione + NADP+ <=> Glutathione disulfide + NADPH + H+ (R00115, EC 1.8.1.7). Catalysed by glutathione reductase (NADPH): gorA (G9Q37_13290).
- Glutathione => Glutathione disulfide. Hydrogen peroxide + 2 Glutathione <=> Glutathione disulfide + 2 H2O (R00274, EC 1.11.1.9). Catalysed by glutathione peroxidase: G9Q37_08195, G9Q37_17915.
- Glutathione => Cys-Gly + L-Glutamate. Glutathione + H2O <=> Cys-Gly + L-Glutamate (R00494, EC 3.4.19.13). Catalysed by gamma-glutamyltranspeptidase / glutathione hydrolase: G9Q37_04240, G9Q37_09925, G9Q37_15040.
- Cys-Gly => Glycine + L-Cysteine. Cys-Gly + H2O <=> L-Cysteine + Glycine (R00899, EC 3.4.11.1, 3.4.11.2). Catalysed by leucyl aminopeptidase: G9Q37_08210; aminopeptidase N: pepN (G9Q37_01565).
- Glutathione + L-Amino acid => (5-L-Glutamyl)-L-amino acid + Cys-Gly. Glutathione + L-Amino acid <=> Cys-Gly + (5-L-Glutamyl)-L-amino acid (R01262, EC 2.3.2.2). Catalysed by gamma-glutamyltranspeptidase / glutathione hydrolase: G9Q37_04240, G9Q37_09925, G9Q37_15040.
- RX + Glutathione => R-S-Glutathione. RX + Glutathione <=> Halide + R-S-Glutathione (R03522, EC 2.5.1.18). Catalysed by glutathione S-transferase: G9Q37_16910, G9Q37_04055, G9Q37_04615, G9Q37_12205, G9Q37_15035, G9Q37_16800, G9Q37_18675, G9Q37_18975, G9Q37_19590, G9Q37_19825.
- R-S-Glutathione => R-S-Cysteinylglycine + L-Glutamate. R-S-Glutathione + H2O <=> R-S-Cysteinylglycine + L-Glutamate (R03916, EC 2.3.2.2). Catalysed by gamma-glutamyltranspeptidase / glutathione hydrolase: G9Q37_04240, G9Q37_09925, G9Q37_15040.
- R-S-Cysteinylglycine => S-Substituted L-cysteine + Glycine. R-S-Cysteinylglycine + H2O <=> S-Substituted L-cysteine + Glycine (R04951, EC 3.4.11.1, 3.4.11.2). Catalysed by leucyl aminopeptidase: G9Q37_08210; aminopeptidase N: pepN.
- Glutathione <=> Cys-Gly + 5-Oxoproline (R11861, EC 4.3.2.7). Catalysed by glutathione-specific gamma-glutamylcyclotransferase: G9Q37_02400.
- Glutathione => Glutathione disulfide. 2 Glutathione + ROOH <=> Glutathione disulfide + H2O + ROH (R12578, EC 1.11.1.27). Catalysed by glutaredoxin/glutathione-dependent peroxiredoxin: G9Q37_16070.
- NADP+ => NADPH. Isocitrate + NADP+ <=> 2-Oxoglutarate + CO2 + NADPH + H+ (R00267, EC 1.1.1.42). Catalysed by isocitrate dehydrogenase: G9Q37_06355, icd (G9Q37_06365).
- NADP+ => NADPH. beta-D-Glucose 6-phosphate + NADP+ <=> D-Glucono-1,5-lactone 6-phosphate + NADPH + H+ (R02736, EC 1.1.1.363, 1.1.1.49). Catalysed by glucose-6-phosphate 1-dehydrogenase: zwf (G9Q37_10260).

Modules complete in this genome:
- Glutathione biosynthesis, glutamate => glutathione (M00118)
